Glycine biosynthesis in Pseudomonas spelaei

Class: Amino-acid biosynthesis. Proteins placed by automatic annotation (unreviewed entries).

Sub-pathway: glycine from L-serine
Step 1 of 1: glycine hydroxymethyltransferase (EC 2.1.2.1). Genes: glyA (GNF76_03415, A0A6I3VZM9), glyA (GNF76_18270, A0A6I3W6K0), glyA (GNF76_19595, A0A6I3WH44)
  (6R)-5,10-methylene-5,6,7,8-tetrahydrofolate + glycine + H2O = (6S)-5,6,7,8-tetrahydrofolate + L-serine [RHEA:15481]
